EMBL GEMs Coleofasciculus chthonoplastes PCC 7420: Histidine metabolism
Organism: Coleofasciculus chthonoplastes PCC 7420
10 reactions and 9 genes.
The model file names no subsystems; reactions are grouped by the subsystem or pathway that their identifiers have in BiGG, VMH, KEGG or MetaCyc, so a group may be only a fragment of its pathway.

reaction | equation | compartment | EC | gene rule | PMID
PRPPS: Phosphoribosylpyrophosphate synthetase | ATP + Alpha-D-Ribose 5-phosphate <-> AMP + H+ + 5-Phospho-alpha-D-ribose 1-diphosphate | cytosol | 2.7.6.1 | WP_006101950.1 | -
ATPPRT: ATP phosphoribosyltransferase | ATP + 5-Phospho-alpha-D-ribose 1-diphosphate -> Diphosphate + 1-(5-Phosphoribosyl)-ATP | cytosol | 2.4.2.17 | WP_006104711.1 | -
PRATPP: Phosphoribosyl-ATP pyrophosphatase | H2O + 1-(5-Phosphoribosyl)-ATP -> H+ + Diphosphate + 1-(5-Phosphoribosyl)-AMP | cytosol | 3.6.1.31 | WP_044204503.1 | -
PRAMPC: Phosphoribosyl-AMP cyclohydrolase | H2O + 1-(5-Phosphoribosyl)-AMP -> 1-(5-Phosphoribosyl)-5-[(5-phosphoribosylamino)methylideneamino]imidazole-4-carboxamide | cytosol | 3.5.4.19 | WP_044204503.1 | -
PRMICI: 1-(5-phosphoribosyl)-5-[(5-phosphoribosylamino)methylideneamino)imidazole-4-carboxamide isomerase | 1-(5-Phosphoribosyl)-5-[(5-phosphoribosylamino)methylideneamino]imidazole-4-carboxamide <-> 5-[(5-phospho-1-deoxyribulos-1-ylamino)methylideneamino]-1-(5-phosphoribosyl)imidazole-4-carboxamide | cytosol | 5.3.1.16 | WP_006100059.1 | -
IG3PS: Imidazole-glycerol-3-phosphate synthase | L-Glutamine + 5-[(5-phospho-1-deoxyribulos-1-ylamino)methylideneamino]-1-(5-phosphoribosyl)imidazole-4-carboxamide -> 5-Amino-1-(5-Phospho-D-ribosyl)imidazole-4-carboxamide + D-erythro-1-(Imidazol-4-yl)glycerol 3-phosphate + L-Glutamate + H+ | cytosol | 4.1.3.- | WP_006098339.1 or WP_006104534.1 | -
IGPDH: Imidazoleglycerol-phosphate dehydratase | D-erythro-1-(Imidazol-4-yl)glycerol 3-phosphate -> H2O + 3-(Imidazol-4-yl)-2-oxopropyl phosphate | cytosol | 4.2.1.19 | WP_006099045.1 | -
HSTPT: Histidinol-phosphate transaminase | L-Glutamate + 3-(Imidazol-4-yl)-2-oxopropyl phosphate -> 2-Oxoglutarate + L-Histidinol phosphate | cytosol | 2.6.1.9 | WP_006106091.1 | -
HISTP: Histidinol-phosphatase | H2O + L-Histidinol phosphate -> L-Histidinol + Phosphate | cytosol | 3.1.3.15 | - | -
HISTD: Histidinol dehydrogenase | H2O + L-Histidinol + 2 NAD+ -> 3 H+ + L-Histidine + 2 NADH | cytosol | 1.1.1.23 | WP_006099443.1 | -